Organism: Anoxybacteroides voinovskiense. Proteins placed by automatic annotation (unreviewed entries).

Member: acyl phosphate:glycerol-3-phosphate acyltransferase (EC 2.3.1.275). Genes: plsY (GGR02_000040, A0A840DGV0)
  an acyl phosphate + sn-glycerol 3-phosphate = a 1-acyl-sn-glycero-3-phosphate + phosphate [RHEA:34075]
Member: phosphate acyltransferase (EC 2.3.1.274). Genes: plsX (GGR02_000358, A0A840DM78)
  a fatty acyl-[ACP] + phosphate = an acyl phosphate + holo-[ACP] [RHEA:42292]

Pathway: phospholipid metabolism (lipid metabolism) in Anoxybacteroides voinovskiense.
